Cell cycle organisation > mitosis and meiosis > meiotic recombination > meiotic crossover
Amborella trichopoda, MapMan bin assignment (PLAZA 5.0)

Identifier: 13.3.5.5
Parent bin: Cell cycle organisation > mitosis and meiosis > meiotic recombination
Child terms with annotated genes: Cell cycle organisation > mitosis and meiosis > meiotic recombination > meiotic crossover > class I interference-sensitive crossover pathway (12); Cell cycle organisation > mitosis and meiosis > meiotic recombination > meiotic crossover > class II interference-insensitive crossover pathway (8); Cell cycle organisation > mitosis and meiosis > meiotic recombination > meiotic crossover > RTR Holliday junction dissolution complex (4); Cell cycle organisation > mitosis and meiosis > meiotic recombination > meiotic crossover > FANCM-MHF DNA remodeling complex (3); Cell cycle organisation > mitosis and meiosis > meiotic recombination > meiotic crossover > FIGL1-FLIP meiotic crossover regulator complex (2)

Cell cycle organisation > mitosis and meiosis > meiotic recombination > meiotic crossover > class I interference-sensitive crossover pathway (12):
- ATR0057G027
- ATR0083G058
- ATR0602G050
- ATR0626G078
- ATR0680G156
- ATR0743G003
- ATR0782G233
- ATR0794G119
- ATR0807G072
- ATR0807G175
- ATR0824G215
- ATR1152G105

Cell cycle organisation > mitosis and meiosis > meiotic recombination > meiotic crossover > class II interference-insensitive crossover pathway (8):
- ATR0680G303
- ATR0721G017
- ATR0721G036
- ATR0757G016
- ATR0800G169
- ATR0827G052
- ATR1098G002
- ATR1145G086

Cell cycle organisation > mitosis and meiosis > meiotic recombination > meiotic crossover > RTR Holliday junction dissolution complex (4):
ATR0071G007 ATR0582G259 ATR1001G007 ATR0665G357

Cell cycle organisation > mitosis and meiosis > meiotic recombination > meiotic crossover > FANCM-MHF DNA remodeling complex (3):
ATR0582G167, ATR0749G100, ATR0199G045

Cell cycle organisation > mitosis and meiosis > meiotic recombination > meiotic crossover > FIGL1-FLIP meiotic crossover regulator complex (2):
- ATR0787G047
- ATR0561G019
